TRAP1: predicted functional interactions
Reactome functional interaction network. Organism: Homo sapiens.

- TRAP1 has a predicted functional interaction (classifier score) with DNAJA3 (0.93), HSPD1 (0.96).